L-arginine biosynthesis I (via L-ornithine)

Organism: Arabidopsis lyrata
Source: AlyrataCyc enzyme list, placed on PMN pathways by enzyme name (computationally predicted pathway/genome database)

Identifier: ARGSYN-PWY
Pathway class: L-arginine Biosynthesis
Sub-pathways: L-ornithine biosynthesis I
Linked pathways: L-glutamate -> L-glutamate Biosynthesis; L-aspartate -> L-aspartate biosynthesis
Evidence in the reference record: computational

Summary (from the reference record of this pathway):
In bacteria, fungi and plants, arginine is synthesized from ornithine. Ornithine can be formed either from the liner pathway (depicted here), or from the cyclic pathway (arginine biosynthesis II (acetyl cycle)). In the linear pathway, acetylornithine deacetylase (NAOD) is required for releasing ornithine from acetylornithine. NAOD activity has not been reported in plants. In the cyclic pathway, acetylornithine:N-acetylglutamate actyltransferase is required for releasing ornithine from acetylornithine. Arabidopsis homologs have been identified for catalyzing each of the steps in arginine biosynthesis. Yet, none has been demonstrated with enzyme activity experimentally.

Reactions in order:
1. 2 ATP + L-glutamine + hydrogen carbonate + H2O => L-glutamate + carbamoyl phosphate + 2 ADP + phosphate + 2 H+ (EC 6.3.5.5; CARBPSYN-RXN)
   enzyme: carbamoyl phosphate synthetase, encoded by AL5G17190, AL1G43750
[L-ornithine biosynthesis I]
2. acetyl-CoA + L-glutamate => N-acetyl-L-glutamate + coenzyme A + H+ (EC 2.3.1.1; N-ACETYLTRANSFER-RXN)
   enzyme: N-acetylglutamate synthase, encoded by AL7G13100, AL2G12800, AL4G33990, AL4G12530, AL4G12540
3. N-acetyl-L-glutamate + ATP => N-acetylglutamyl-phosphate + ADP (EC 2.7.2.8; ACETYLGLUTKIN-RXN)
   enzyme: acetylglutamate kinase, encoded by AL5G39140
4. H+ + N-acetylglutamyl-phosphate + NADPH => N-acetyl-L-glutamate 5-semialdehyde + NADP+ + phosphate (EC 1.2.1.38; N-ACETYLGLUTPREDUCT-RXN)
   enzyme: N-acetylglutamylphosphate reductase, encoded by AL3G48260
5. L-glutamate + N-acetyl-L-glutamate 5-semialdehyde <=> N-acetyl-L-ornithine + 2-oxoglutarate (EC 2.6.1.11; ACETYLORNTRANSAM-RXN)
   enzyme: N-acetylornithine aminotransferase, encoded by AL2G40850
6. N-acetyl-L-ornithine + H2O => L-ornithine + acetate (EC 3.5.1.16; ACETYLORNDEACET-RXN)
   enzyme: acetylornithine deacetylase, encoded by AL7G36700
7. L-ornithine + carbamoyl phosphate <=> H+ + L-citrulline + phosphate (EC 2.1.3.3; ORNCARBAMTRANSFER-RXN)
   enzyme: ornithine carbamoyltransferase, encoded by AL2G35250
   follows step 1
8. L-aspartate + L-citrulline + ATP => H+ + L-arginino-succinate + diphosphate + AMP (EC 6.3.4.5; ARGSUCCINSYN-RXN)
   enzyme: argininosuccinate synthase, encoded by AL7G28350, AL9U11230, AL6G43690
9. L-arginino-succinate => L-arginine + fumarate (EC 4.3.2.1; ARGSUCCINLYA-RXN)
   enzyme: argininosuccinate lyase, encoded by AL6G21480

Genes (16): AL5G17190, AL1G43750, AL7G13100, AL2G12800, AL4G33990, AL4G12530, AL4G12540, AL5G39140, AL3G48260, AL2G40850, AL7G36700, AL2G35250, AL7G28350, AL9U11230, AL6G43690, AL6G21480
